Pathway: Biotin metabolism - Pseudomonas vesperimontis
KEGG pathway pvq00780
Organism: Pseudomonas vesperimontis (Prokaryotes > Bacteria > other Gammaproteobacteria > Pseudomonas)
Derived from the reference map by orthology, which does not show that the pathway is active here.
Only part of this genome's gene assignments is listed here.
Class: Metabolism > Metabolism of cofactors and vitamins

Biotin (vitamin H or vitamin B7) is the essential cofactor of biotin-dependent carboxylases, such as pyruvate carboxylase and acetyl-CoA carboxylase. Mammals cannot synthesize biotin, while in bacteria, fungi, and plants it is synthesized from pimelate thioester through different pathways. In E. coli and many organisms, pimelate thioester is derived from malonyl-ACP. The pathway starts with the methylation to malonyl-ACP methyl ester, followed by the fatty acid chain elongation cycle to form pimeloyl-ACP methyl ester, which is then demethylated to form pimeloyl-ACP. Pimeloyl-ACP is converted to biotin through the final four steps in the biotin bicyclic ring assembly, which are conserved among biotin-producing organisms. In B. subtilis, biotin is derived from pimeloyl-ACP formed by oxidative cleavage of long-chain acyl-ACPs. Some bacteria synthesize biotin from pimeloyl-CoA derived from pimelate. Biotin is covalently attached to biotin-dependent carboxylase by biotin protein ligase, also known as holocarboxylase synthase in mammals, to form an active holocarboxylase. After degradation of the biotinylated carboxylase into biocytin, it is further degraded by biotinidase to release free biotin, which is recycled in holocarboxylase synthesis. Biotin is catabolized by beta-oxidation of the valeric acid side chain or oxidation of sulfur in the heterocyclic ring.

## Reactions
  Malonyl-[acp] methyl ester => 3-Ketoglutaryl-[acp] methyl ester. Malonyl-[acp] methyl ester + Malonyl-[acyl-carrier protein] <=> 3-Ketoglutaryl-[acp] methyl ester + CO2 + Acyl-carrier protein (R10115, EC 2.3.1.179, 2.3.1.41). Catalysed by 3-oxoacyl-[acyl-carrier-protein] synthase I: fabB (WOB24_07925); 3-oxoacyl-[acyl-carrier-protein] synthase II: fabF (WOB24_07165).
  Enoylglutaryl-[acp] methyl ester => Glutaryl-[acp] methyl ester. Enoylglutaryl-[acp] methyl ester + NADPH + H+ <=> Glutaryl-[acp] methyl ester + NADP+ (R10118, EC 1.3.1.10). Catalysed by enoyl-[acyl-carrier protein] reductase I: fabI (WOB24_08455).
  Glutaryl-[acp] methyl ester => 3-Ketopimeloyl-[acp] methyl ester. Glutaryl-[acp] methyl ester + Malonyl-[acyl-carrier protein] <=> 3-Ketopimeloyl-[acp] methyl ester + CO2 + Acyl-carrier protein (R10119, EC 2.3.1.179, 2.3.1.41). Catalysed by 3-oxoacyl-[acyl-carrier-protein] synthase I: fabB; 3-oxoacyl-[acyl-carrier-protein] synthase II: fabF.
  Enoylpimeloyl-[acp] methyl ester => Pimeloyl-[acyl-carrier protein] methyl ester. Enoylpimeloyl-[acp] methyl ester + NADPH + H+ <=> Pimeloyl-[acyl-carrier protein] methyl ester + NADP+ (R10122, EC 1.3.1.10). Catalysed by enoyl-[acyl-carrier protein] reductase I: fabI.
